MapMan bin: RNA processing > organelle machinery > pre-mRNA splicing > mitochondrial RNA splicing > group-II intron splicing > splicing factor (MISF74)
Species: Oryza sativa ssp. japonica
Database: MapMan bin assignment (PLAZA 5.0)
Identifier: 16.11.4.2.1.12
Parent bin: RNA processing > organelle machinery > pre-mRNA splicing > mitochondrial RNA splicing > group-II intron splicing

Genes assigned to this bin (2):
- LOC9267240 (pentatricopeptide repeat-containing protein At4g01400, mitochondrial)
- LOC9271537 (pentatricopeptide repeat-containing protein At4g01400, mitochondrial)
